Organism: Lacinutrix 5H-3-7-4, genome GCF_000211855.2 (Bacteroidota); 10 of 16 orthologous groups of one pathway present.

- RsmA, 16S rRNA A1518 and A1519 N6-dimethyltransferase RsmA/KsgA/DIM1 (COG0030; EC 2.1.1.182): LACAL_RS03885 (WP_013869399.1, 270 aa)
  adenosine(1518)/adenosine(1519) in 16S rRNA + 4 S-adenosyl-L-methionine = N(6)-dimethyladenosine(1518)/N(6)-dimethyladenosine(1519) in 16S rRNA + 4 S-adenosyl-L-homocysteine + 4 H(+)
- RsmB, 16S rRNA C967 or C1407 C5-methylase, RsmB/RsmF family (COG0144; EC 2.1.1.176): LACAL_RS09950 (WP_013870600.1, 406 aa)
  cytidine(967) in 16S rRNA + S-adenosyl-L-methionine = 5-methylcytidine(967) in 16S rRNA + S-adenosyl-L-homocysteine + H(+)
- RsmD, 16S rRNA G966 N2-methylase RsmD (COG0742; EC 2.1.1.171): LACAL_RS13240 (WP_013871264.1, 183 aa)
  guanosine(966) in 16S rRNA + S-adenosyl-L-methionine = N(2)-methylguanosine(966) in 16S rRNA + S-adenosyl-L-homocysteine + H(+)
- RsmE, 16S rRNA U1498 N3-methylase RsmE (COG1385; EC 2.1.1.193): LACAL_RS12975 (WP_013871213.1, 234 aa)
  uridine(1498) in 16S rRNA + S-adenosyl-L-methionine = N(3)-methyluridine(1498) in 16S rRNA + S-adenosyl-L-homocysteine + H(+)
- RsmG, 16S rRNA G527 N7-methylase RsmG (COG0357; EC 2.1.1.170): LACAL_RS02625 (WP_013869148.1, 209 aa)
  guanosine(527) in 16S rRNA + S-adenosyl-L-methionine = N(7)-methylguanosine(527) in 16S rRNA + S-adenosyl-L-homocysteine
- RmsH, 16S rRNA C1402 N4-methylase RsmH (COG0275; EC 2.1.1.199): LACAL_RS02830 (WP_041301676.1, 298 aa)
  cytidine(1402) in 16S rRNA + S-adenosyl-L-methionine = N(4)-methylcytidine(1402) in 16S rRNA + S-adenosyl-L-homocysteine + H(+)
- RsmI, 16S rRNA C1402 (ribose-2'-O) methylase RsmI (COG0313; EC 2.1.1.198): LACAL_RS00025 (WP_013868641.1, 238 aa), LACAL_RS04675 (WP_013869556.1, 224 aa)
  cytidine(1402) in 16S rRNA + S-adenosyl-L-methionine = 2'-O-methylcytidine(1402) in 16S rRNA + S-adenosyl-L-homocysteine + H(+)
- RimM, 16S rRNA maturation factor RimM (COG0806): LACAL_RS06555 (WP_013869932.1, 176 aa)
- RsuA, 16S rRNA U516 or 23S rRNA U2605 pseudouridylate synthase RsuA (COG1187; EC 5.4.99.19): LACAL_RS01890 (WP_013869005.1, 261 aa), LACAL_RS03325 (WP_013869286.1, 285 aa), LACAL_RS12665 (WP_013871150.1, 191 aa)
  uridine(516) in 16S rRNA = pseudouridine(516) in 16S rRNA
- YbeY, 16S rRNA maturation RNase YbeY (COG0319): LACAL_RS05090 (WP_013869637.1, 136 aa)
Not found in this genome: RsmC (COG2813), IMP4 (COG2136), Nop10 (COG2260), Tsr3 (COG2042), GAR1 (COG3277), RlmE (COG0293)

Pathway or system: 16S rRNA modification.
